Organism: Zea mays Il14H
Source: MaizeGDB_E2P2_Il14H E2P2 pathway table (computationally predicted pathway/genome database)

Reaction steps:
1. a (2R,3S,4S)-leucoanthocyanidin + 2-oxoglutarate + dioxygen + H+ => an anthocyanidin with a 3-hydroxy group + succinate + CO2 + 2 H2O (EC 1.14.11.19)
   no enzyme is linked to this step in the database
2. UDP-α-D-glucose + an anthocyanidin with a 3-hydroxy group => an anthocyanidin-3-O-β-D-glucoside + UDP + H+ (EC 2.4.1.115)
   enzyme: anthocyanidin 3-O-glucosyltransferase, encoded by Zm00028ab110000, Zm00028ab202330, Zm00028ab228890, Zm00028ab330880, Zm00028ab384280

Genes (5): Zm00028ab110000, Zm00028ab202330, Zm00028ab228890, Zm00028ab330880, Zm00028ab384280

The pathway described above is: anthocyanin biosynthesis

Identifier: PWY-5125
Synonyms: cyanidin 3-O-glucoside biosynthesis
Pathway class: Anthocyanin Biosynthesis
Linked pathways: leucopelargonidin and leucocyanidin biosynthesis; (2R,3S,4S)-leucopelargonidin -> leucopelargonidin and leucocyanidin biosynthesis; (2R,3S,4S)-leucocyanidin -> leucopelargonidin and leucocyanidin biosynthesis
Evidence in the reference record: experimental
References: PMID 11130659, 14561507, 16084717, 15282635, 12828368, 11960739, 11820759, 14552794, 16106293, 11796114, 16494872, 10074715, 11316805, 12240335, 15647808, 15807784, 8819318, 11743081, 3970546, 16464150, 15882656, 12586894, 10938372, 14675436, 11117881, 12789508, 15860424

Summary (from the reference record of this pathway):
General background: Anthocyanins are water-soluble, secondary plant products that constitute a major subgroup (about 15 to 20%) of flavonoids. Almost all vascular plants possess basic anthocyanins such as pelargonidin-3-O-glucoside and cyaniding-3-O-glucoside (this pathway) responsible for the red to magenta coloration of flowers and fruits and delphinidin-3-O-glucoside (anthocyanin biosynthesis (delphinidin 3-O-glucoside)) introducing blue tones to the floral organs of plants [PMID 11130659]. Anthocyanins play important roles as pigments of flowers and fruits in numerous plants across the plant kingdom to attract insects for pollination and act as protectants against UV-B irradiation [PMID 14561507]. They also exhibit anti-oxidant activities and therefore may serve as potential anticancer [PMID 16084717] and anti-arteriosclerosis compounds in human health [PMID 15282635] [PMID 12828368] [PMID 11960739]. Anthocyanines constitute biological active metabolites that also modulate inter-species relationships being intimately connected with the co-existence of plants with, e.g. insects, mammals, and birds [PMID 11820759]. About the pathway: Enzymes: The crucial step in this pathway is the oxidation of leucoanthocyanidins to generate respective cyanidins. Despite of intensive research over the last years (e.g. [PMID 14552794] [PMID 16106293]) this enzymatic step is still not completely understood and requires further study. Anthocyanidin synthase (ANS), a 2-oxoglutarate iron-dependent oxygenase, catalyzes the penultimate step in the biosynthesis of the anthocyanin class of flavonoids [PMID 11796114]. Anthocyanidin synthase catalyzes the in vitro conversion of leucoanthocyanidins to dihydroflavonol and flavonol intermediates (cis- and trans-isoforms) and to a minor degree anthocyanidins. In addition, (+)-catechin was found to be accepted by the ANS forming a 4,4-dimer of the oxidized (+)-catechin [PMID 16494872]. The formation of colored anthocyanidins such as pelargonidin and cyanidin from colorless leucoanthocyanidins (leucopelargonidin, leucocyanidin) was detected by the ANS-catalyzed reaction in the presence of ferrous ion, 2-oxoglutarate and ascorbate, being followed by acidification with HCI [PMID 10074715]. It has been shown that recombinant ANSs from several model plant species, snapdragon, petunia, torenia, and maize, catalyze the formation of anthocyanidins in vitro through a 2-oxoglutarate-dependent oxidation of corresponding leucoanthocyanidins [PMID 11316805]. Assuming that the site of initial oxidation is the same for anthocyanidin and dihydroflavonol formation, evidence is presented for initial oxidation at the C-3 position of the flavonoid C-ring and for two bifurcating steps during catalysis by anthocyanidin synthase [PMID 12240335]. It is assumed that the anthocyanidin synthase proceeds via stereospecific hydroxylation at the C-3 atom of the leucocyanidins which furthermore spontaneously dehydrate and finally form stable isomers, i.e. anthocyanidin pseudobase (3-flaven-2,3-diol). The other enzyme of the pathway, UDPG: flavonoid 3-O-glucosyltransferase (3-UGT) is considered as a final enzyme necessary for producing the earliest stable anthocyanin molecules in plant cells. Glucosylation is one of the most prominent modifications of compounds involved in plant secondary metabolism and often represents final steps within a pathway [PMID 15647808]. Flavonoid 3-O-glucosyltransferases catalyzing red to magenta colored anthocyanins have been identified in many plant genera such as Arabidopsis [PMID 15807784] and Gentiana [PMID 8819318]. Regulation: The flavonoid biosynthetic pathway belongs to one of the most intensely studied areas of plant secondary metabolism [PMID 11743081] and provides probably the best-investigated regulatory system in plants [PMID 15860424]. It has long been suggested that enzymes involved in the phenylpropanoid and flavonoid pathweay form multienzyme complexes that channel substrates towards required metabolic routes and entail a complex regulation [PMID 3970546]. Anthocyanin and proanthocyanin biosynthesis is basically regulated by transcription factors with MYB or helix-loop-helix (HLH) domains and a WD40 protein. Those proteins are able to mutually interact in response to the demand of the plant resulting in the activation of corresponding structural pigmentation genes [PMID 16464150] [PMID 15882656] [PMID 12586894]. Little is known so far what regulates the regulators, but light and plant hormones have been established to be central to the expression of anthocyanin biosynthetic genes [PMID 16464150]. Transport: Anthocyanins are known to be accumulated in vacuoles where the acidic environment finally causes the alteration from colorless to colored pigments. A growing body of evidence specifies that flavonoid synthesis takes place in the cytoplasm indicating that a transport step is involved in the overall biosynthesis scheme [PMID 16464150]. Genes encoding glutathione S-transferases (GST's) linked to the sequestration of anthocyanins into the tonoplast have been found in Petunia (AN9) [PMID 10938372], carnation [PMID 12789508] and Arabidopsis (TT19) [PMID 14675436]. Besides transporters that bind to certain anthocyanins and carry them to the vacuole special intravacuolar bodies, i.e. anthocyanic vacuolar inclusions (AVIs) have been found to be involved in the transport and/or accumulation of anthocyanins. They appear to serve as anthocyanin traps concentrating the pigments (preferentially anthocyanidin 3,5-diglycosides) to a proteinaceous matrix [PMID 11117881].
